L-lysine biosynthesis via AAA pathway in Haliscomenobacter hydrossis DSM 1100

Class: Amino-acid biosynthesis. Proteins placed by automatic annotation (unreviewed entries).

Sub-pathway: L-lysine from L-alpha-aminoadipate (fungal route)
Step 3 of 3: saccharopine dehydrogenase (NAD(+), L-lysine-forming) (EC 1.5.1.7). Genes: Halhy_R0059 (F4L645)
  L-saccharopine + NAD(+) + H2O = L-lysine + 2-oxoglutarate + NADH + H(+) [RHEA:12440]
